Organism: Vreelandella arcis. Proteins placed by automatic annotation (unreviewed entries).

Sub-pathway: (S)-allantoin from urate
Step 3 of 3: 2-oxo-4-hydroxy-4-carboxy-5-ureidoimidazoline decarboxylase (EC 4.1.1.97). Genes: SAMN04487951_108100 (A0A1H0ECK0)
  5-hydroxy-2-oxo-4-ureido-2,5-dihydro-1H-imidazole-5-carboxylate + H(+) = (S)-allantoin + CO2 [RHEA:26301]

Pathway: urate degradation (purine metabolism) in Vreelandella arcis.
